Pathway: Circadian rhythm - fly - Lucilia cuprina (Australian sheep blowfly)
KEGG pathway lcq04711
Organism: Lucilia cuprina (Australian sheep blowfly) (Eukaryotes > Animals > Insects > Diptera)
The steps and any description are KEGG's general ones. This genome's genes are matched to them by orthology.
Only part of this genome's gene assignments is listed here.
Class: Organismal Systems > Environmental adaptation

Interactions and regulation (reference wiring, genes placed by orthology):
  Key: -> activation, -| inhibition, => induced expression, =| repressed expression, --- binding, -+- dissociation, ..> indirect effect, -/- lost interaction, ... state change.
  The complex of dco + Bdbt phosphorylates per
  per -> the complex of tim + dco + per
  the complex of tim + dco + per ... the complex of dco + per + tim
  the complex of dco + per + tim ... the complex of dco + per
  the complex of dco + per -| the complex of 111688468 [ARNTL] + Clk
  the complex of 111688468 [ARNTL] + Clk => per; cwo; vri; Pdp1; tim
  Pdp1 => Clk; 111688468 [ARNTL]
  vri =| Clk; 111688468 [ARNTL]
  tim -> the complex of tim + dco + per
  the complex of Lsm12a + 111675443 [ATXN2] + 111684703 [TYF] -> per (indirect effect)
  111682297 [GSK3B] phosphorylates tim

Genes:
  Clk (111677608): circadian locomoter output cycles protein kaput isoform X1 [K02223; EC 2.3.1.48]
  111688468: aryl hydrocarbon receptor nuclear translocator-like protein 1 [K02296]
  per (111688808): period circadian protein isoform X1 [K02633]
  111682297: cyclin-dependent kinase 11A [K03083; EC 2.7.11.26]
  dco (111681558): discs overgrown protein kinase [K08960; EC 2.7.11.1]
  Pdp1 (111685494): hepatic leukemia factor [K09057]
  tim (111686423): timeless [K12074]
  vri (111685790): vrille [K12114]
  111675443: ataxin-2 [K23625]
  Lsm12a (111679751): protein LSM12 [K23643]
  111684703: twenty-four [K23644]
  cwo (111677595): transcription factor CWO [K27237]
  Bdbt (111683104): bride of doubletime [K27238]
